UDP-alpha-D-glucuronate biosynthesis in Halomonas caseinilytica

Class: Nucleotide-sugar biosynthesis. Proteins placed by automatic annotation (unreviewed entries).

Sub-pathway: UDP-alpha-D-glucuronate from UDP-alpha-D-glucose
Step 1 of 1: UDP-glucose 6-dehydrogenase (EC 1.1.1.22). Genes: SAMN05192556_101387 (A0A1M6NG21)
  UDP-alpha-D-glucose + 2 NAD(+) + H2O = UDP-alpha-D-glucuronate + 2 NADH + 3 H(+) [RHEA:23596]
